L-lysine biosynthesis via AAA pathway in Maribacter litoralis

Class: Amino-acid biosynthesis. Proteins placed by automatic annotation (unreviewed entries).

Sub-pathway: L-lysine from L-alpha-aminoadipate (fungal route)
Step 3 of 3: saccharopine dehydrogenase (NAD(+), L-lysine-forming) (EC 1.5.1.7). Genes: MARI151_40024 (A0A653TU00)
  L-saccharopine + NAD(+) + H2O = L-lysine + 2-oxoglutarate + NADH + H(+) [RHEA:12440]
